Ligand: LOC100193535
Organism: Zea mays

Receptors in cell-cell communication lists:
- A0A1D6E610: listed by PlantPhoneDB; from orthologs
- A0A1D6E615: listed by PlantPhoneDB; from orthologs
- A0A1D6L824: listed by PlantPhoneDB; from orthologs
- A0A317YDP4: listed by PlantPhoneDB; from orthologs
- A0A317YGZ7: listed by PlantPhoneDB; from orthologs
- A0A3L6EN50: listed by PlantPhoneDB; from orthologs
- A0A3L6F8V5: listed by PlantPhoneDB; from orthologs
- A0A3L6FYS1: listed by PlantPhoneDB; from orthologs
- A0A3L6FZ42: listed by PlantPhoneDB; from orthologs
- A0A3L6G2Z7: listed by PlantPhoneDB; from orthologs
- B4F8T7: listed by PlantPhoneDB; from orthologs
- B6SYA6: listed by PlantPhoneDB; from orthologs
- C0P4E2: listed by PlantPhoneDB; from orthologs
- C0PH58: listed by PlantPhoneDB; from orthologs
- C4J0D3: listed by PlantPhoneDB; from orthologs
- LOC100191439: listed by PlantPhoneDB; from orthologs
- LOC100281741: listed by PlantPhoneDB; from orthologs
- LOC103633057: listed by PlantPhoneDB; from orthologs
- LOC103646216: listed by PlantPhoneDB; from orthologs
- WAK17 (Wall-associated receptor kinase 17): listed by PlantPhoneDB; from orthologs